Mannan Metabolism in Gryllotalpicola ginsengisoli DSM 22003
Subsystem of EMBL GEMs Gryllotalpicola ginsengisoli DSM 22003, a genome-scale metabolic model of Gryllotalpicola ginsengisoli DSM 22003. It holds 3 reactions and 1 gene.
The model file names no subsystems; reactions are grouped by the subsystem or pathway that their identifiers have in BiGG, VMH, KEGG or MetaCyc, so a group may be only a fragment of its pathway.

1. Mannase (MANA3)
   H2O + Mannotetraose → D-Mannose + Mannotriose (beta-1,4)  (cytosol)
   Genes: WP_022882939.1

2. Mannase (MANA2)
   H2O + Mannotriose (beta-1,4) → D-Mannose + Mannobiose (beta-1,4)  (cytosol)
   Genes: WP_022882939.1

3. Mannase (MANA1)
   H2O + Mannobiose (beta-1,4) → 2 D-Mannose  (cytosol)
   Genes: WP_022882939.1